Organism: Desulfomicrobium baculatum DSM 4028. Proteins placed by automatic annotation (unreviewed entries).

Sub-pathway: S-adenosyl-L-methionine from L-methionine
Step 1 of 1: methionine adenosyltransferase (EC 2.5.1.6). Genes: metK (Dbac_2303, C7LQI2)
  L-methionine + ATP + H2O = S-adenosyl-L-methionine + phosphate + diphosphate [RHEA:21080]

Pathway: S-adenosyl-L-methionine biosynthesis (amino-acid biosynthesis) in Desulfomicrobium baculatum DSM 4028.
